CMP-3-deoxy-D-manno-octulosonate biosynthesis in Thermodesulfovibrio aggregans

Class: Nucleotide-sugar biosynthesis. Proteins placed by automatic annotation (unreviewed entries).

Sub-pathway: CMP-3-deoxy-D-manno-octulosonate from 3-deoxy-D-manno-octulosonate and CTP
Step 1 of 1: 3-deoxy-manno-octulosonate cytidylyltransferase (EC 2.7.7.38). Genes: kdsB (TAGGR_1482, A0A0U9HV66)
  3-deoxy-alpha-D-manno-oct-2-ulosonate + CTP = CMP-3-deoxy-beta-D-manno-octulosonate + diphosphate [RHEA:23448]
